L-arginine degradation via AST pathway in Alteraurantiacibacter buctensis

Class: Amino-acid degradation. Proteins placed by automatic annotation (unreviewed entries).

Sub-pathway: L-glutamate and succinate from L-arginine
Step 2 of 5: N-succinylarginine dihydrolase (EC 3.5.3.23). Genes: astB (GRI99_10305, A0A844YYC0)
  N(2)-succinyl-L-arginine + 2 H2O + 2 H(+) = N(2)-succinyl-L-ornithine + 2 NH4(+) + CO2 [RHEA:19533]
